A KEGG organism pathway
Organism: Sphingopyxis granuli (Prokaryotes > Bacteria > Alphaproteobacteria > Sphingopyxis)
Derived from the reference map by orthology, which does not show that the pathway is active here.

## Reaction sequence 1
Step 1: 3-Phospho-D-glycerate => 3-Phosphonooxypyruvate. 3-Phospho-D-glycerate + NAD+ <=> 3-Phosphonooxypyruvate + NADH + H+ (R01513, EC 1.1.1.95). Catalysed by D-3-phosphoglycerate dehydrogenase / 2-oxoglutarate reductase: serA (SGRAN_1304).
Step 2: 3-Phosphonooxypyruvate => O-Phospho-L-serine. O-Phospho-L-serine + 2-Oxoglutarate <=> 3-Phosphonooxypyruvate + L-Glutamate (R04173, EC 2.6.1.52). Catalysed by phosphoserine aminotransferase: serC (SGRAN_1305).
Step 3: O-Phospho-L-serine => L-Serine. O-Phospho-L-serine + H2O <=> L-Serine + Orthophosphate (R00582, EC 3.1.3.3). Catalysed by phosphoserine phosphatase: serB (SGRAN_2631).

## Further reactions
- Glycine => L-Serine. 5,10-Methylenetetrahydrofolate + Glycine + H2O <=> Tetrahydrofolate + L-Serine (R00945, EC 2.1.2.1). Catalysed by glycine hydroxymethyltransferase: glyA (SGRAN_2438).
- 2-Phospho-D-glycerate <=> Phosphoenolpyruvate. 2-Phospho-D-glycerate <=> Phosphoenolpyruvate + H2O (R00658, EC 4.2.1.11). Catalysed by enolase 1/2/3: eno (SGRAN_0428), eno2 (SGRAN_2411).
- Phosphoenolpyruvate => Oxaloacetate. Orthophosphate + Oxaloacetate <=> H2O + Phosphoenolpyruvate + CO2 (R00345, EC 4.1.1.31). Catalysed by phosphoenolpyruvate carboxylase: ppc (SGRAN_4058).
- Oxaloacetate => (S)-Malate. (S)-Malate + NAD+ <=> Oxaloacetate + NADH + H+ (R00342, EC 1.1.1.37). Catalysed by malate dehydrogenase: mdh (SGRAN_0932).
- Acetate <=> Acetyl phosphate. ATP + Acetate <=> ADP + Acetyl phosphate (R00315, EC 2.7.2.1). Catalysed by acetate kinase: ackA (SGRAN_0650).
- Acetyl phosphate <=> Acetyl-CoA. Acetyl-CoA + Orthophosphate <=> CoA + Acetyl phosphate (R00230, EC 2.3.1.8). Catalysed by phosphate acetyltransferase: pta (SGRAN_0651).
- Acetate <=> Acetyl-CoA. ATP + Acetate + CoA <=> AMP + Diphosphate + Acetyl-CoA (R00235, EC 6.2.1.1). Catalysed by acetyl-CoA synthetase: acsA (SGRAN_3647).
- (2R)-3-Sulfolactate => 3-Sulfopyruvate. (2R)-3-Sulfolactate + NAD+ <=> 3-Sulfopyruvate + NADH + H+ (R07136, EC 1.1.1.37). Catalysed by malate dehydrogenase: mdh.
- Glycerone phosphate <=> D-Fructose 1,6-bisphosphate. D-Fructose 1,6-bisphosphate <=> Glycerone phosphate + D-Glyceraldehyde 3-phosphate (R01068, EC 4.1.2.13). Catalysed by fructose-bisphosphate aldolase, class I: fda (SGRAN_2160).
- D-Fructose 1,6-bisphosphate => D-Fructose 6-phosphate. D-Fructose 1,6-bisphosphate + H2O <=> D-Fructose 6-phosphate + Orthophosphate (R00762, EC 3.1.3.11). Catalysed by fructose-1,6-bisphosphatase II / sedoheptulose-1,7-bisphosphatase: glpX (SGRAN_3999).
- D-Fructose 6-phosphate => D-Fructose 1,6-bisphosphate. ATP + D-Fructose 6-phosphate <=> ADP + D-Fructose 1,6-bisphosphate (R00756, EC 2.7.1.11). Catalysed by 6-phosphofructokinase 2: pfkB (SGRAN_0592).
- L-Serine => 5,10-Methylenetetrahydromethanopterin. L-Serine + 5,6,7,8-Tetrahydromethanopterin <=> 5,10-Methylenetetrahydromethanopterin + Glycine + H2O (R09099, EC 2.1.2.1). Catalysed by glycine hydroxymethyltransferase: glyA.
- 2-Phospho-D-glycerate <=> 3-Phospho-D-glycerate (R01518, EC 5.4.2.11). Catalysed by 2,3-bisphosphoglycerate-dependent phosphoglycerate mutase: gpmA (SGRAN_0287).
- Pyruvate => Phosphoenolpyruvate. ATP + Pyruvate + H2O <=> AMP + Phosphoenolpyruvate + Orthophosphate (R00199, EC 2.7.9.2). Catalysed by pyruvate, water dikinase: ppsA (SGRAN_0573).
- S-(Hydroxymethyl)glutathione => S-Formylglutathione. S-(Hydroxymethyl)glutathione + NAD+ <=> S-Formylglutathione + NADH + H+ (R06983, EC 1.1.1.284). Catalysed by S-(hydroxymethyl)glutathione dehydrogenase / alcohol dehydrogenase: adhI (SGRAN_1123), SGRAN_3519, adhC2 (SGRAN_4066).
- S-Formylglutathione => Formate. S-Formylglutathione + H2O <=> Formate + Glutathione (R00527, EC 3.1.2.12). Catalysed by S-formylglutathione hydrolase: fghA (SGRAN_1128).

This pathway is Methane metabolism - Sphingopyxis granuli.
KEGG pathway sgi00680
Class: Metabolism > Energy metabolism

## Modules complete in this genome
- Serine biosynthesis, glycerate-3P => serine (M00020)
